Trehalose biosynthesis in Cellulomonas shaoxiangyii

Class: Glycan biosynthesis. Proteins placed by automatic annotation (unreviewed entries).

Member: trehalose-phosphatase (EC 3.1.3.12). Genes: otsB (E5225_14500, A0A4P7SMV5)
  alpha,alpha-trehalose 6-phosphate + H2O = alpha,alpha-trehalose + phosphate [RHEA:23420]
Other members. Genes: treZ (E5225_09465, A0A4V1CMQ4)
